2-deoxy-D-ribose 1-phosphate degradation in Mycolicibacterium psychrotolerans

Class: Carbohydrate degradation. Proteins placed by automatic annotation (unreviewed entries).

Sub-pathway: D-glyceraldehyde 3-phosphate and acetaldehyde from 2-deoxy-alpha-D-ribose 1-phosphate
Step 2 of 2: deoxyribose-phosphate aldolase (EC 4.1.2.4). Genes: deoC (MPSYJ_02650, A0A7I7M3R7)
  2-deoxy-D-ribose 5-phosphate = D-glyceraldehyde 3-phosphate + acetaldehyde [RHEA:12821]
